Fatty acid degradation in Henningerozyma blattae
Subsystem of Tetrapisispora_blattae (Yeast-Species-GEMs, models), a genome-scale metabolic model of Henningerozyma blattae. It holds 91 reactions and 18 genes.

reaction | equation | compartment | EC | gene rule | PMID
r_0100: acetyl-CoA C-acyltransferase (palmitoyl-CoA) | 3-oxooctadecanoyl-CoA + coenzyme A → acetyl-CoA + palmitoyl-CoA | peroxisome | 2.3.1.16 | POT1 [I2H4D5_TETBL] | -
r_0123: acyl-CoA oxidase (hexadecanoyl-CoA) | oxygen + palmitoyl-CoA → hexadec-2-enoyl-CoA + hydrogen peroxide | peroxisome | 1.3.3.6 | POX1 [I2H9C7_TETBL] | -
r_0402: fatty-acid--CoA ligase (hexadecanoate) | ATP + coenzyme A + palmitate ⇌ AMP + diphosphate + palmitoyl-CoA | peroxisome | 6.2.1.3 | FAA2 [I2H3J1_TETBL] | -
r_0101: acetyl-CoA C-acyltransferase (tetracosanoyl-CoA) | 3-oxohexacosanoyl-CoA + coenzyme A → acetyl-CoA + tetracosanoyl-CoA | peroxisome | 2.3.1.16 | POT1 [I2H4D5_TETBL] | -
r_2241: acyl-CoA oxidase (tetracosanoyl-CoA) | oxygen + tetracosanoyl-CoA → hydrogen peroxide + trans-tetracos-2-enoyl-CoA | peroxisome | 1.3.3.6 | POX1 [I2H9C7_TETBL] | -
r_0102: acetyl-CoA C-acyltransferase (myristoyl-CoA) | 3-oxopalmitoyl-CoA + coenzyme A → acetyl-CoA + myristoyl-CoA | peroxisome | 2.3.1.16 | POT1 [I2H4D5_TETBL] | -
r_0125: acyl-CoA oxidase (tetradecanoyl-CoA) | myristoyl-CoA + oxygen → hydrogen peroxide + trans-tetradec-2-enoyl-CoA | peroxisome | 1.3.3.6 | POX1 [I2H9C7_TETBL] | -
r_0412: fatty-acid--CoA ligase (tetradecanoate) | ATP + coenzyme A + myristate ⇌ AMP + diphosphate + myristoyl-CoA | peroxisome | 6.2.1.3 | FAA2 [I2H3J1_TETBL] | -
r_0103: acetyl-CoA C-acetyltransferase | 2 acetyl-CoA ⇌ acetoacetyl-CoA + coenzyme A | cytoplasm | 2.3.1.9 | ERG10 [I2GV12_TETBL] | -
r_0104: acetyl-CoA C-acetyltransferase | 2 acetyl-CoA ⇌ acetoacetyl-CoA + coenzyme A | mitochondrion | 2.3.1.9 | ERG10 [I2GV12_TETBL] | -
r_0105: acetyl-CoA C-acyltransferase (lauroyl-CoA) | 3-oxotetradecanoyl-CoA + coenzyme A → acetyl-CoA + lauroyl-CoA | peroxisome | 2.3.1.16 | POT1 [I2H4D5_TETBL] | -
r_0121: acyl-CoA oxidase (dodecanoyl-CoA) | lauroyl-CoA + oxygen → hydrogen peroxide + trans-dodec-2-enoyl-CoA | peroxisome | 1.3.3.6 | POX1 [I2H9C7_TETBL] | -
r_0400: fatty-acid--CoA ligase (dodecanoate) | ATP + coenzyme A + laurate ⇌ AMP + diphosphate + lauroyl-CoA | peroxisome | 6.2.1.3 | FAA2 [I2H3J1_TETBL] | -
r_0106: acetyl-CoA C-acyltransferase (octanoyl-CoA) | 3-oxodecanoyl-CoA + coenzyme A → acetyl-CoA + octanoyl-CoA | peroxisome | 2.3.1.16 | POT1 [I2H4D5_TETBL] | -
r_0410: fatty-acid--CoA ligase (octanoate) | ATP + coenzyme A + octanoate ⇌ AMP + diphosphate + octanoyl-CoA | peroxisome | 6.2.1.3 | FAA2 [I2H3J1_TETBL] | -
r_2238: acyl-CoA oxidase (octanoyl-CoA) | octanoyl-CoA + oxygen → hydrogen peroxide + trans-oct-2-enoyl-CoA | peroxisome | 1.3.3.6 | POX1 [I2H9C7_TETBL] | -
r_0107: acetyl-CoA C-acyltransferase (decanoyl-CoA) | 3-oxolauroyl-CoA + coenzyme A → acetyl-CoA + decanoyl-CoA | peroxisome | 2.3.1.16 | POT1 [I2H4D5_TETBL] | -
r_0120: acyl-CoA oxidase (decanoyl-CoA) | decanoyl-CoA + oxygen → hydrogen peroxide + trans-dec-2-enoyl-CoA | peroxisome | 1.3.3.6 | POX1 [I2H9C7_TETBL] | -
r_0399: fatty-acid--CoA ligase (decanoate) | ATP + coenzyme A + decanoate ⇌ AMP + decanoyl-CoA + diphosphate | peroxisome | 6.2.1.3 | FAA2 [I2H3J1_TETBL] | -
r_0122: acyl-CoA oxidase (hexacosanoyl-CoA) | hexacosanoyl-CoA + oxygen → hydrogen peroxide + trans-hexacos-2-enoyl-CoA | peroxisome | 1.3.3.6 | POX1 [I2H9C7_TETBL] | -
r_0165: mitochondrial alcohol dehydrogenase | acetaldehyde + H+ + NADH → ethanol + NAD | mitochondrion | 1.1.1.1 | ADH3 [I2H4U6_TETBL] | -
r_0166: aldehyde dehydrogenase (2-methylbutanol, NAD) | 2-methylbutanal + H+ + NADH → 2-methylbutanol + NAD | cytoplasm | 1.1.1.-, 1.1.1.1, 1.1.1.284 | ADH5 [YBR145W] or SFA1 [I2H3Z8_TETBL] or ADH1 [YOL086C] | -
r_0167: aldehyde dehydrogenase (2-methylbutanol, NAD) | 2-methylbutanal + H+ + NADH → 2-methylbutanol + NAD | mitochondrion | 1.1.1.1 | ADH3 [I2H4U6_TETBL] | -
r_0169: aldehyde dehydrogenase (2-phenylethanol, NAD) | H+ + NADH + phenylacetaldehyde → 2-phenylethanol + NAD | cytoplasm | 1.1.1.-, 1.1.1.1, 1.1.1.284 | ADH5 [YBR145W] or SFA1 [I2H3Z8_TETBL] or ADH1 [YOL086C] | -
r_0170: aldehyde dehydrogenase (2-phenylethanol, NAD) | H+ + NADH + phenylacetaldehyde → 2-phenylethanol + NAD | mitochondrion | 1.1.1.1 | ADH3 [I2H4U6_TETBL] | -
r_0174: aldehyde dehydrogenase (acetylaldehyde, NAD) | acetaldehyde + H2O + NAD → acetate + 2 H+ + NADH | mitochondrion | 1.2.1.5 | ALD4 [YOR374W] | -
r_0175: aldehyde dehydrogenase (acetylaldehyde, NADP) | acetaldehyde + H2O + NADP(+) → acetate + 2 H+ + NADPH | mitochondrion | 1.2.1.5 | ALD5 [I2H5S2_TETBL] or ALD4 [YOR374W] | -
r_0176: aldehyde dehydrogenase (indole-3-acetaldehyde, NAD) | H2O + indol-3-ylacetaldehyde + NAD → 2 H+ + indole-3-acetate + NADH | mitochondrion | 1.2.1.5 | ALD4 [YOR374W] | -
r_0178: aldehyde dehydrogenase (indole-3-acetaldehyde, NADP) | H2O + indol-3-ylacetaldehyde + NADP(+) → 2 H+ + indole-3-acetate + NADPH | mitochondrion | 1.2.1.5 | ALD5 [I2H5S2_TETBL] or ALD4 [YOR374W] | -
r_0179: aldehyde dehydrogenase (isoamyl alcohol, NAD) | 3-methylbutanal + H+ + NADH → isoamylol + NAD | cytoplasm | 1.1.1.-, 1.1.1.1, 1.1.1.284 | ADH5 [YBR145W] or SFA1 [I2H3Z8_TETBL] or ADH1 [YOL086C] | -
r_0180: aldehyde dehydrogenase (isoamyl alcohol, NAD) | 3-methylbutanal + H+ + NADH → isoamylol + NAD | mitochondrion | 1.1.1.1 | ADH3 [I2H4U6_TETBL] | -
r_0182: aldehyde dehydrogenase (isobutyl alcohol, NAD) | H+ + isobutyraldehyde + NADH → isobutanol + NAD | cytoplasm | 1.1.1.-, 1.1.1.1, 1.1.1.284 | ADH5 [YBR145W] or SFA1 [I2H3Z8_TETBL] or ADH1 [YOL086C] | -
r_0183: aldehyde dehydrogenase (isobutyl alcohol, NAD) | H+ + isobutyraldehyde + NADH → isobutanol + NAD | mitochondrion | 1.1.1.1 | ADH3 [I2H4U6_TETBL] | -
r_0186: aldehyde dehydrogenase (tryptophol, NAD) | H+ + indol-3-ylacetaldehyde + NADH → NAD + tryptophol | cytoplasm | 1.1.1.-, 1.1.1.1, 1.1.1.284 | ADH5 [YBR145W] or SFA1 [I2H3Z8_TETBL] or ADH1 [YOL086C] | -
r_0187: aldehyde dehydrogenase (tryptophol, NAD) | H+ + indol-3-ylacetaldehyde + NADH → NAD + tryptophol | mitochondrion | 1.1.1.1 | ADH3 [I2H4U6_TETBL] | -
r_0201: Aminobutyraldehyde dehydrogenase | 4-aminobutanal + H2O + NAD → gamma-aminobutyrate + 2 H+ + NADH | mitochondrion | 1.2.1.5 | ALD4 [YOR374W] | -
r_0443: formaldehyde dehydrogenase | formaldehyde + glutathione + NAD → H+ + NADH + S-formylglutathione | cytoplasm | 1.1.1.-, 1.1.1.1, 1.1.1.284 | SFA1 [I2H3Z8_TETBL] | -
r_0763: N-formyltyrosine oxidase | H+ + 2 N-formyl-L-tyrosine + NADPH → N,N'-diformyldityrosine + NADP(+) | cytoplasm | 1.14.14.- | DIT2 [I2GV95_TETBL] and DIT1 [I2GV94_TETBL] | -
r_0173: aldehyde dehydrogenase (acetaldehyde, NADP) | acetaldehyde + H2O + NADP(+) → acetate + 2 H+ + NADPH | cytoplasm | 1.2.1.4 | ALD6 [YPL061W] | -
r_0177: aldehyde dehydrogenase (indole-3-acetaldehyde, NADP) | H2O + indol-3-ylacetaldehyde + NADP(+) → 2 H+ + indole-3-acetate + NADPH | cytoplasm | 1.2.1.4 | ALD6 [YPL061W] | -
r_0920: phytoceramidase | cerotic acid + phytosphingosine → ceramide-2 (C26) | endoplasmic reticulum | 1.14.14.- | DIT2 [I2GV95_TETBL] | -
r_2194: fatty-acid--CoA ligase (dodecanoate), ER membrane | coenzyme A + ATP + laurate ⇌ lauroyl-CoA + AMP + diphosphate | endoplasmic reticulum membrane | 6.2.1.3 | FAA1 [I2H2H1_TETBL] | -
r_2195: fatty-acid--CoA ligase (tetradecanoate), ER membrane | coenzyme A + ATP + myristate ⇌ myristoyl-CoA + AMP + diphosphate | endoplasmic reticulum membrane | 6.2.1.3 | FAA4 [YMR246W] or FAA1 [I2H2H1_TETBL] | -
r_2196: fatty-acid--CoA ligase (hexadecanoate), ER membrane | coenzyme A + ATP + palmitate ⇌ palmitoyl-CoA + AMP + diphosphate | endoplasmic reticulum membrane | 6.2.1.3 | FAA4 [YMR246W] or FAA1 [I2H2H1_TETBL] | -
r_2197: fatty-acid--CoA ligase (hexadecenoate), ER membrane | coenzyme A + ATP + palmitoleate ⇌ palmitoleoyl-CoA(4-) + AMP + diphosphate | endoplasmic reticulum membrane | 6.2.1.3 | FAA4 [YMR246W] or FAA1 [I2H2H1_TETBL] | -
r_2198: fatty-acid--CoA ligase (octadecanoate), ER membrane | coenzyme A + ATP + stearate ⇌ stearoyl-CoA + AMP + diphosphate | endoplasmic reticulum membrane | 6.2.1.3 | FAA4 [YMR246W] or FAA1 [I2H2H1_TETBL] | -
r_2199: fatty-acid--CoA ligase (octadecenoate), ER membrane | coenzyme A + ATP + oleate ⇌ oleoyl-CoA + AMP + diphosphate | endoplasmic reticulum membrane | 6.2.1.3 | FAA4 [YMR246W] or FAA1 [I2H2H1_TETBL] | -
r_2200: fatty-acid--CoA ligase (dodecanoate), lipid particle | coenzyme A + ATP + laurate ⇌ diphosphate + AMP + lauroyl-CoA | lipid particle | 6.2.1.3 | FAA1 [I2H2H1_TETBL] | -
r_2201: fatty-acid--CoA ligase (tetradecanoate), lipid particle | coenzyme A + ATP + myristate ⇌ diphosphate + AMP + myristoyl-CoA | lipid particle | 6.2.1.3 | FAA4 [YMR246W] or FAA1 [I2H2H1_TETBL] | -
r_2202: fatty-acid--CoA ligase (hexadecanoate), lipid particle | coenzyme A + ATP + palmitate ⇌ diphosphate + AMP + palmitoyl-CoA | lipid particle | 6.2.1.3 | FAA4 [YMR246W] or FAA1 [I2H2H1_TETBL] | -
r_2203: fatty-acid--CoA ligase (hexadecenoate), lipid particle | coenzyme A + ATP + palmitoleate ⇌ diphosphate + AMP + palmitoleoyl-CoA(4-) | lipid particle | 6.2.1.3 | FAA4 [YMR246W] or FAA1 [I2H2H1_TETBL] | -
r_2204: fatty-acid--CoA ligase (octadecanoate), lipid particle | coenzyme A + ATP + stearate ⇌ diphosphate + AMP + stearoyl-CoA | lipid particle | 6.2.1.3 | FAA4 [YMR246W] or FAA1 [I2H2H1_TETBL] | -
r_2205: fatty-acid--CoA ligase (octadecenoate), lipid particle | coenzyme A + ATP + oleate ⇌ diphosphate + AMP + oleoyl-CoA | lipid particle | 6.2.1.3 | FAA4 [YMR246W] or FAA1 [I2H2H1_TETBL] | -
r_2206: fatty-acid--CoA ligase (hexadecenoate), peroxisome | ATP + coenzyme A + palmitoleate ⇌ AMP + diphosphate + palmitoleoyl-CoA(4-) | peroxisome | 6.2.1.3 | FAA2 [I2H3J1_TETBL] | -
r_2242: acyl-CoA oxidase (palmitoleoyl-CoA) | oxygen + palmitoleoyl-CoA(4-) → hydrogen peroxide + trans-2,cis-9-hexadecadienoyl-CoA | peroxisome | 1.3.3.6 | POX1 [I2H9C7_TETBL] | -
r_2207: fatty-acid--CoA ligase (octadecanoate), peroxisome | ATP + coenzyme A + stearate ⇌ AMP + diphosphate + stearoyl-CoA | peroxisome | 6.2.1.3 | FAA2 [I2H3J1_TETBL] | -
r_0124: acyl-CoA oxidase (octadecanoyl-CoA) | oxygen + stearoyl-CoA → hydrogen peroxide + trans-octadec-2-enoyl-CoA | peroxisome | 1.3.3.6 | POX1 [I2H9C7_TETBL] | -
r_2208: fatty-acid--CoA ligase (octadecenoate), peroxisome | ATP + coenzyme A + oleate ⇌ AMP + diphosphate + oleoyl-CoA | peroxisome | 6.2.1.3 | FAA2 [I2H3J1_TETBL] | -
r_2245: acyl-CoA oxidase (oleoyl-CoA) | oleoyl-CoA + oxygen → hydrogen peroxide + trans-2,cis-9-octadecadienoyl-CoA | peroxisome | 1.3.3.6 | POX1 [I2H9C7_TETBL] | -
r_2209: fatty-acid--CoA ligase (arachidate), cell envelope | ATP + coenzyme A + arachidate ⇌ AMP + diphosphate + icosanoyl-CoA | cell envelope | 6.2.1.3 | FAA3 [YIL009W] | -
r_2210: fatty-acid--CoA ligase (behenate), cell envelope | ATP + coenzyme A + behenate ⇌ AMP + diphosphate + docosanoyl-CoA | cell envelope | 6.2.1.3 | FAA3 [YIL009W] | -
r_2211: fatty-acid--CoA ligase (lignoceric acid), cell envelope | ATP + coenzyme A + lignoceric acid ⇌ AMP + diphosphate + tetracosanoyl-CoA | cell envelope | 6.2.1.3 | FAA3 [YIL009W] | -
r_2212: fatty-acid--CoA ligase (cerotic acid), cell envelope | ATP + coenzyme A + cerotic acid ⇌ AMP + diphosphate + hexacosanoyl-CoA | cell envelope | 6.2.1.3 | FAA3 [YIL009W] | -
r_2283: acetyl-CoA C-acyltransferase (acetyl-CoA) | coenzyme A + acetoacetyl-CoA → 2 acetyl-CoA | peroxisome | 2.3.1.16 | POT1 [I2H4D5_TETBL] | -
r_2284: acetyl-CoA C-acyltransferase (butanoyl-CoA) | coenzyme A + 3-oxohexanoyl-CoA → acetyl-CoA + butanoyl-CoA | peroxisome | 2.3.1.16 | POT1 [I2H4D5_TETBL] | -
r_2236: acyl-CoA oxidase (butanoyl-CoA) | oxygen + butanoyl-CoA → hydrogen peroxide + but-2-enoyl-CoA | peroxisome | 1.3.3.6 | POX1 [I2H9C7_TETBL] | -
r_2285: acetyl-CoA C-acyltransferase (hexanoyl-CoA) | coenzyme A + 3-oxooctanoyl-CoA → acetyl-CoA + hexanoyl-CoA | peroxisome | 2.3.1.16 | POT1 [I2H4D5_TETBL] | -
r_2237: acyl-CoA oxidase (hexanoyl-CoA) | oxygen + hexanoyl-CoA → hydrogen peroxide + trans-hex-2-enoyl-CoA | peroxisome | 1.3.3.6 | POX1 [I2H9C7_TETBL] | -
r_2286: acetyl-CoA C-acyltransferase (stearoyl-CoA) | coenzyme A + 3-oxoicosanoyl-CoA → acetyl-CoA + stearoyl-CoA | peroxisome | 2.3.1.16 | POT1 [I2H4D5_TETBL] | -
r_2287: acetyl-CoA C-acyltransferase (icosanoyl-CoA) | coenzyme A + 3-oxodocosanoyl-CoA → acetyl-CoA + icosanoyl-CoA | peroxisome | 2.3.1.16 | POT1 [I2H4D5_TETBL] | -
r_2239: acyl-CoA oxidase (icosanoyl-CoA) | oxygen + icosanoyl-CoA → hydrogen peroxide + trans-icos-2-enoyl-CoA | peroxisome | 1.3.3.6 | POX1 [I2H9C7_TETBL] | -
r_2288: acetyl-CoA C-acyltransferase (docosanoyl-CoA) | coenzyme A + 3-oxotetracosanoyl-CoA → acetyl-CoA + docosanoyl-CoA | peroxisome | 2.3.1.16 | POT1 [I2H4D5_TETBL] | -
r_2240: acyl-CoA oxidase (docosanoyl-CoA) | oxygen + docosanoyl-CoA → hydrogen peroxide + trans-docos-2-enoyl-CoA | peroxisome | 1.3.3.6 | POX1 [I2H9C7_TETBL] | -
r_2289: acetyl-CoA C-acyltransferase (cis-tetradec-7-enoyl-CoA) | coenzyme A + 3-oxo-cis-hexadec-9-enoyl-CoA → acetyl-CoA + cis-tetradec-7-enoyl-CoA | peroxisome | 2.3.1.16 | POT1 [I2H4D5_TETBL] | -
r_2243: acyl-CoA oxidase (cis-tetradec-7-enoyl-CoA) | oxygen + cis-tetradec-7-enoyl-CoA → hydrogen peroxide + trans-2,cis-7-tetradecadienoyl-CoA | peroxisome | 1.3.3.6 | POX1 [I2H9C7_TETBL] | -
r_2290: acetyl-CoA C-acyltransferase (cis-dodec-5-enoyl-CoA) | coenzyme A + 3-oxo-cis-tetradec-7-enoyl-CoA → acetyl-CoA + cis-dodec-5-enoyl-CoA | peroxisome | 2.3.1.16 | POT1 [I2H4D5_TETBL] | -
r_2244: acyl-CoA oxidase (cis-dodec-5-enoyl-CoA) | oxygen + cis-dodec-5-enoyl-CoA → hydrogen peroxide + trans-2,cis-5-dodecadienoyl-CoA | peroxisome | 1.3.3.6 | POX1 [I2H9C7_TETBL] | -
r_2296: delta3,delta2-enoyl-CoA isomerase (trans-2,cis-5-dodecadienoyl-CoA) | trans-2,cis-5-dodecadienoyl-CoA → trans-3,cis-5-dodecadienoyl-CoA | peroxisome | 5.3.3.8 | ECI1 [I2H466_TETBL] | -
r_2291: acetyl-CoA C-acyltransferase (cis-dec-3-enoyl-CoA) | coenzyme A + 3-oxo-cis-dodec-5-enoyl-CoA → acetyl-CoA + cis-dec-3-enoyl-CoA | peroxisome | 2.3.1.16 | POT1 [I2H4D5_TETBL] | -
r_2295: delta3,delta2-enoyl-CoA isomerase (cis-dec-3-enoyl-CoA) | cis-dec-3-enoyl-CoA → trans-dec-2-enoyl-CoA | peroxisome | 5.3.3.8 | ECI1 [I2H466_TETBL] | -
r_2292: acetyl-CoA C-acyltransferase (cis-hexadec-7-enoyl-CoA) | coenzyme A + 3-oxo-cis-octadec-9-enoyl-CoA → acetyl-CoA + cis-hexadec-7-enoyl-CoA | peroxisome | 2.3.1.16 | POT1 [I2H4D5_TETBL] | -
r_2246: acyl-CoA oxidase (cis-hexadec-7-enoyl-CoA) | oxygen + cis-hexadec-7-enoyl-CoA → hydrogen peroxide + trans-2,cis-7-hexadecadienoyl-CoA | peroxisome | 1.3.3.6 | POX1 [I2H9C7_TETBL] | -
r_2293: acetyl-CoA C-acyltransferase (cis-tetradec-5-enoyl-CoA) | coenzyme A + 3-oxo-cis-hexadec-7-enoyl-CoA → acetyl-CoA + cis-tetradec-5-enoyl-CoA | peroxisome | 2.3.1.16 | POT1 [I2H4D5_TETBL] | -
r_2247: acyl-CoA oxidase (cis-tetradec-5-enoyl-CoA) | oxygen + cis-tetradec-5-enoyl-CoA → hydrogen peroxide + trans-2,cis-5-tetradecadienoyl-CoA | peroxisome | 1.3.3.6 | POX1 [I2H9C7_TETBL] | -
r_2299: delta3,delta2-enoyl-CoA isomerase (trans-2,cis-5-tetradecadienoyl-CoA) | trans-2,cis-5-tetradecadienoyl-CoA → trans-3,cis-5-tetradecadienoyl-CoA | peroxisome | 5.3.3.8 | ECI1 [I2H466_TETBL] | -
r_2294: acetyl-CoA C-acyltransferase (cis-dodec-3-enoyl-CoA) | coenzyme A + 3-oxo-cis-tetradec-5-enoyl-CoA → acetyl-CoA + cis-dodec-3-enoyl-CoA | peroxisome | 2.3.1.16 | POT1 [I2H4D5_TETBL] | -
r_2298: delta3,delta2-enoyl-CoA isomerase (cis-dodec-3-enoyl-CoA) | cis-dodec-3-enoyl-CoA → trans-dodec-2-enoyl-CoA | peroxisome | 5.3.3.8 | ECI1 [I2H466_TETBL] | -
r_2297: delta3,delta2-enoyl-CoA isomerase (trans-dodec-3-enoyl-CoA) | trans-dodec-3-enoyl-CoA → trans-dodec-2-enoyl-CoA | peroxisome | 5.3.3.8 | ECI1 [I2H466_TETBL] | -
r_2300: delta3,delta2-enoyl-CoA isomerase (trans-tetradec-3-enoyl-CoA) | trans-tetradec-3-enoyl-CoA → trans-tetradec-2-enoyl-CoA | peroxisome | 5.3.3.8 | ECI1 [I2H466_TETBL] | -
r_0163: alcohol dehydrogenase (ethanol to acetaldehyde) | ethanol + NAD → acetaldehyde + H+ + NADH | cytoplasm | 1.1.1.1 | ADH2 [YMR303C] | -
r_2115: alcohol dehydrogenase, (acetaldehyde to ethanol) | acetaldehyde + H+ + NADH → ethanol + NAD | cytoplasm | 1.1.1.1 | ADH5 [YBR145W] or ADH1 [YOL086C] | -